A KEGG organism pathway
Organism: Candidatus Hamiltonella defensa (Acyrthosiphon pisum) (Prokaryotes > Bacteria > Enterobacteria > Williamhamiltonella)
The steps and any description are KEGG's general ones. This genome's genes are matched to them by orthology.

Reaction sequence 1:
1. Pyruvate + Thiamin diphosphate => 2-(alpha-Hydroxyethyl)thiamine diphosphate. Pyruvate + Thiamin diphosphate <=> 2-(alpha-Hydroxyethyl)thiamine diphosphate + CO2 (R00014, EC 1.2.4.1). Catalysed by pyruvate dehydrogenase E1 component: aceE (HDEF_2044).
2. 2-(alpha-Hydroxyethyl)thiamine diphosphate + Enzyme N6-(lipoyl)lysine <=> [Dihydrolipoyllysine-residue acetyltransferase] S-acetyldihydrolipoyllysine + Thiamin diphosphate (R03270, EC 1.2.4.1). Catalysed by pyruvate dehydrogenase E1 component: aceE.
3. [Dihydrolipoyllysine-residue acetyltransferase] S-acetyldihydrolipoyllysine <=> Acetyl-CoA + Enzyme N6-(dihydrolipoyl)lysine. Acetyl-CoA + Enzyme N6-(dihydrolipoyl)lysine <=> CoA + [Dihydrolipoyllysine-residue acetyltransferase] S-acetyldihydrolipoyllysine (R02569, EC 2.3.1.12). Catalysed by pyruvate dehydrogenase E2 component (dihydrolipoyllysine-residue acetyltransferase): aceF (HDEF_2043).
* Alternative to steps 1-3: Pyruvate => Acetyl-CoA. Pyruvate + CoA + NAD+ <=> Acetyl-CoA + CO2 + NADH + H+ (R00209, EC 1.2.1.104). Catalysed by pyruvate dehydrogenase E1 component: aceE; dihydrolipoyl dehydrogenase: lpd_2 (HDEF_2042); pyruvate dehydrogenase E2 component (dihydrolipoyllysine-residue acetyltransferase): aceF.
4. Enzyme N6-(dihydrolipoyl)lysine <=> Enzyme N6-(lipoyl)lysine. Enzyme N6-(dihydrolipoyl)lysine + NAD+ <=> Enzyme N6-(lipoyl)lysine + NADH + H+ (R07618, EC 1.8.1.4). Catalysed by dihydrolipoyl dehydrogenase: lpd_2.

Reaction sequence 2:
1. Acetyl-CoA <=> Acetyl phosphate. Acetyl-CoA + Orthophosphate <=> CoA + Acetyl phosphate (R00230, EC 2.3.1.8). Catalysed by phosphate acetyltransferase: pta (HDEF_1643).
2. Acetyl phosphate <=> Acetate. ATP + Acetate <=> ADP + Acetyl phosphate (R00315, EC 2.7.2.1). Catalysed by acetate kinase: ackA (HDEF_1644).

Further reactions:
* Oxaloacetate <=> (S)-Malate. (S)-Malate + NAD+ <=> Oxaloacetate + NADH + H+ (R00342, EC 1.1.1.37). Catalysed by malate dehydrogenase: mdh (HDEF_0460).
* Phosphoenolpyruvate => Pyruvate. ATP + Pyruvate <=> ADP + Phosphoenolpyruvate (R00200, EC 2.7.1.40). Catalysed by pyruvate kinase: pykF (HDEF_0803).
* (S)-Malate <=> Pyruvate. (S)-Malate + NAD+ <=> Pyruvate + CO2 + NADH + H+ (R00214, EC 1.1.1.38). Catalysed by malate dehydrogenase (oxaloacetate-decarboxylating): sfcA (HDEF_1806).
* Acetyl-CoA => Malonyl-CoA. ATP + Acetyl-CoA + HCO3- <=> ADP + Orthophosphate + Malonyl-CoA (R00742, EC 6.4.1.2). Catalysed by acetyl-CoA carboxylase, biotin carboxylase subunit: accC (HDEF_0072); acetyl-CoA carboxylase carboxyl transferase subunit alpha: accA (HDEF_0208); acetyl-CoA carboxylase carboxyl transferase subunit beta: accD (HDEF_0784); acetyl-CoA carboxylase biotin carboxyl carrier protein: accB (HDEF_0073).
* (R)-Lactate <=> Pyruvate. (R)-Lactate + NAD+ <=> Pyruvate + NADH + H+ (R00704, EC 1.1.1.28). Catalysed by D-lactate dehydrogenase: ldhA (HDEF_1992).
* Oxaloacetate <=> Phosphoenolpyruvate. ATP + Oxaloacetate <=> ADP + Phosphoenolpyruvate + CO2 (R00341, EC 4.1.1.49). Catalysed by phosphoenolpyruvate carboxykinase (ATP): pckA (HDEF_0382).
* Phosphoenolpyruvate => Pyruvate. Nucleoside triphosphate + Pyruvate <=> NDP + Phosphoenolpyruvate (R02320, EC 2.7.1.40). Catalysed by pyruvate kinase: pykF.
* (S)-Malate <=> Fumarate. (S)-Malate <=> Fumarate + H2O (R01082, EC 4.2.1.2). Catalysed by fumarate hydratase, class II: fumC (HDEF_1745).
* (R)-S-Lactoylglutathione => (R)-Lactate. (R)-S-Lactoylglutathione + H2O <=> Glutathione + (R)-Lactate (R01736, EC 3.1.2.6). Catalysed by hydroxyacylglutathione hydrolase: gloB (HDEF_2129).

The pathway described above: Pyruvate metabolism - Candidatus Hamiltonella defensa (Acyrthosiphon pisum)
KEGG pathway hde00620
Class: Metabolism > Carbohydrate metabolism

Modules complete in this genome:
* Phosphate acetyltransferase-acetate kinase pathway, acetyl-CoA => acetate (M00579)
* Pyruvate oxidation, pyruvate => acetyl-CoA (M00307)
